# Xylene degradation - Simiduia litorea
KEGG pathway slio00622
Organism: Simiduia litorea (Prokaryotes > Bacteria > other Gammaproteobacteria > Simiduia)
The steps and any description are KEGG's general ones. This genome's genes are matched to them by orthology.
Only part of this genome's gene assignments is listed here.
Class: Metabolism > Xenobiotics biodegradation and metabolism

[Reactions]
2-Hydroxy-5-methyl-cis,cis-muconate <=> 2-Oxo-5-methyl-cis-muconate (R05389, EC 5.3.2.6). Catalysed by 4-oxalocrotonate tautomerase: R50072_08140.
